Clade-specific metabolism > Brassicaceae > glucosinolate biosynthesis > methylthioalkylmalate dehydrogenase (IPMDH)
Utricularia gibba, MapMan bin assignment (PLAZA 5.0)

Identifier: 30.1.1.4
Parent bin: Clade-specific metabolism > Brassicaceae > glucosinolate biosynthesis

Genes assigned to this bin (1):
- unitig_62.g23356
